Organism: Eucalyptus grandis
Source: MapMan bin assignment (PLAZA 5.0)

Subgroup 1 (4):
LOC104414663, LOC104421951, LOC104423442, LOC104454651

Subgroup 2 (2):
- LOC104440609 (polygalacturonase QRT3)
- LOC104445825 (polygalacturonase QRT3)

Subgroup 3 (1):
- LOC104414165 (polygalacturonase At1g48100)

Non-catalytic regulator (12):
Eucgr.B03334, Eucgr.B03335, Eucgr.B03337, Eucgr.B03340, LOC104414226, LOC104418597, LOC104433536, LOC104433542, LOC104435630, LOC104435637, LOC108957790, LOC120290778

MapMan bin: Cell wall organisation > pectin > modification and degradation > polygalacturonase activities
Identifier: 21.3.5.1
Parent bin: Cell wall organisation > pectin > modification and degradation
Child terms with annotated genes: Cell wall organisation > pectin > modification and degradation > polygalacturonase activities > polygalacturonase (QRT2) (4); Cell wall organisation > pectin > modification and degradation > polygalacturonase activities > polygalacturonase (QRT3) (2); Cell wall organisation > pectin > modification and degradation > polygalacturonase activities > polygalacturonase (PGX1) (1); Cell wall organisation > pectin > modification and degradation > polygalacturonase activities > non-catalytic polygalacturonase regulator (12)
